Organism: Nitrolancea hollandica Lb. Proteins placed by automatic annotation (unreviewed entries).

Sub-pathway: protoheme from protoporphyrin-IX
Step 1 of 1: protoporphyrin ferrochelatase (EC 4.98.1.1); coproporphyrin ferrochelatase (EC 4.99.1.9). Genes: hemH (NITHO_2280011, I4EFF6)
  heme b + 2 H(+) = protoporphyrin IX + Fe(2+) [RHEA:22584]
  Fe-coproporphyrin III + 2 H(+) = coproporphyrin III + Fe(2+) [RHEA:49572]

Not placed at a step:
Member: coproporphyrinogen III oxidase (coproporphyrin-forming) (EC 1.3.3.15). Genes: NITHO_2280009 (I4EFF4)
  coproporphyrinogen III + 3 O2 = coproporphyrin III + 3 H2O2 [RHEA:43436]

Pathway: protoheme biosynthesis (porphyrin-containing compound metabolism) in Nitrolancea hollandica Lb.
